Glycosylphosphatidylinositol-anchor biosynthesis in Perca flavescens

Class: Glycolipid biosynthesis. Proteins placed by automatic annotation (unreviewed entries).

Member: phosphatidylinositol N-acetylglucosaminyltransferase (EC 2.4.1.198). Genes: EPR50_G00116860 (A0A484CV58)
  a 1,2-diacyl-sn-glycero-3-phospho-(1D-myo-inositol) + UDP-N-acetyl-alpha-D-glucosamine = a 6-(N-acetyl-alpha-D-glucosaminyl)-1-(1,2-diacyl-sn-glycero-3-phospho)-1D-myo-inositol + UDP + H(+) [RHEA:14789]
Other members. Genes: EPR50_G00222380 (A0A484C086), EPR50_G00223280 (A0A484C155), EPR50_G00214850 (A0A484C2R5), EPR50_G00212420 (A0A484C308), EPR50_G00186660 (A0A484C9A8), EPR50_G00167230 (A0A484CDE3), EPR50_G00135440 (A0A484CLN9), EPR50_G00137740 (A0A484CLP6), EPR50_G00128100 (A0A484CRA8), EPR50_G00111690 (A0A484CYD1), EPR50_G00095170 (A0A484CYR5), EPR50_G00094960 (A0A484CYV2), EPR50_G00066760 (A0A484D9N7), EPR50_G00034760 (A0A484DFY7)
